Isopentenyl diphosphate biosynthesis via mevalonate pathway in Trogon melanurus

Class: Isoprenoid biosynthesis. Proteins placed by automatic annotation (unreviewed entries).

Other members. Genes: Mvk (TROMEL_R10794, A0A7L0EGT4), Pmvk (TROMEL_R05248, A0A7L0EMQ6)
